Pathway: Ribosome biogenesis in eukaryotes - Pseudomonas azotoformans
KEGG pathway pazo03008
Organism: Pseudomonas azotoformans (Prokaryotes > Bacteria > other Gammaproteobacteria > Pseudomonas)
Projected from a reference pathway through KEGG orthologs, so not all of it need apply to this organism.
Class: Genetic Information Processing > Translation

[Genes]
* rnc (AYR47_12595): ribonuclease III [K03685; EC 3.1.26.3]
* AYR47_09750: oligoribonuclease [K13288; EC 3.1.-.-]
* AYR47_10460: kinase [K07178; EC 2.7.11.1]
